Spermidine biosynthesis in Leptospira broomii serovar Hurstbridge str. 5399

Class: Amine and polyamine biosynthesis. Proteins placed by automatic annotation (unreviewed entries).

Sub-pathway: spermidine from putrescine
Step 1 of 1: spermidine synthase (EC 2.5.1.16). Genes: speE (LEP1GSC050_2894, T0F7U8), speE (LEP1GSC050_0495, T0FFL5)
  S-adenosyl 3-(methylsulfanyl)propylamine + putrescine = S-methyl-5'-thioadenosine + spermidine + H(+) [RHEA:12721]
Step 1 of 1: spermidine synthase (EC 2.5.1.16); thermospermine synthase (EC 2.5.1.79). Genes: speE (LEP1GSC050_2141, T0FE45), speE (LEP1GSC050_1358, T0G9Q5)
  S-adenosyl 3-(methylsulfanyl)propylamine + putrescine = S-methyl-5'-thioadenosine + spermidine + H(+) [RHEA:12721]
  S-adenosyl 3-(methylsulfanyl)propylamine + spermidine = thermospermine + S-methyl-5'-thioadenosine + H(+) [RHEA:30515]
